Organism: Capsicum annuum
Source: MapMan bin assignment (PLAZA 5.0)

Genes assigned to this bin (1):
- CAN.G83.1

MapMan bin: Photosynthesis > photophosphorylation > photosystem II > assembly > stabilizing factor (Psb33)
Identifier: 1.1.1.3.13
Parent bin: Photosynthesis > photophosphorylation > photosystem II > assembly
